# Planococcus dechangensis XJ11

Carbohydrate-active enzymes of this genome, by CAZy family (locus or protein name [GenBank protein]).
Taxonomy ID: 1176255
Lineage: cellular organisms; Bacteria; Bacillati; Bacillota; Bacilli; Caryophanales; Caryophanaceae; Planococcus
Glycoside Hydrolases (GH) in 17 proteins; GlycosylTransferases (GT) in 26 proteins; Carbohydrate Esterases (CE) in 3 proteins; Carbohydrate-Binding Modules (CBM) in 7 proteins

GH13 (7): H1Q58_07990 [QMT18885.1]; H1Q58_04460 [QMT18280.1]; H1Q58_04490 [QMT18286.1]; H1Q58_04505 [QMT18289.1]; H1Q58_01720 (GlgB) [QMT17772.1]; H1Q58_16450 [QMT19110.1]; H1Q58_11035 [QMT19043.1]
GH20 (1): H1Q58_15485 [QMT17331.1]
GH32 (1): H1Q58_12685 [QMT16815.1]
GH35 (1): H1Q58_03665 (fragment) [QMT18962.1]
GH36 (1): H1Q58_03660 [QMT18129.1]
GH42 (1): H1Q58_03670 [QMT18130.1]
GH73 (2): H1Q58_01110 [QMT17659.1]; H1Q58_16595 [QMT19138.1]
GH126 (2): H1Q58_11680 [QMT16630.1]; H1Q58_11665 [QMT16627.1]
GHnc (1): H1Q58_08500 [QMT16028.1]
GT1 (2): H1Q58_03450 [QMT18088.1]; H1Q58_15610 [QMT17356.1]
GT2 (9): H1Q58_15490 (PgaC) [QMT17332.1]; H1Q58_12395 [QMT16760.1]; H1Q58_14065 [QMT17076.1]; H1Q58_14395 [QMT17137.1]; H1Q58_11685 [QMT16631.1]; H1Q58_02235 [QMT17870.1]; H1Q58_15150 [QMT17275.1]; H1Q58_15320 [QMT17302.1]; H1Q58_16335 [QMT19152.1]
GT4 (7): H1Q58_11805 [QMT16651.1]; H1Q58_12925 [QMT16861.1]; H1Q58_11815 [QMT16653.1]; H1Q58_03445 [QMT18087.1]; H1Q58_02655 [QMT17949.1]; H1Q58_12400 [QMT16761.1]; H1Q58_09260 (BshA) [QMT19028.1]
GT5 (1): H1Q58_01735 (GlgA) [QMT17775.1]
GT26 (1): H1Q58_12930 [QMT16862.1]
GT28 (1): H1Q58_08890 [QMT16103.1]
GT35 (1): H1Q58_01740 (GlgP) [QMT17776.1]
GT51 (2): H1Q58_09195 [QMT16159.1]; H1Q58_06405 [QMT18589.1]
GT119 (2): H1Q58_02715 [QMT17961.1]; H1Q58_10530 [QMT16410.1]
CE4 (1): H1Q58_15500 [QMT17334.1]
CE4+CBM50+CBM50+CBM50 (1): H1Q58_11655 [QMT16625.1]
CE9 (1): H1Q58_03600 (NagA) [QMT18117.1]
CBM50 (3): H1Q58_09700 [QMT16251.1]; H1Q58_14420 [QMT17141.1]; H1Q58_09450 [QMT16204.1]
CBM50+CBM50 (2): H1Q58_11355 [QMT16566.1]; H1Q58_01990 [QMT17822.1]
CBM50+CBM50+CBM50 (1): H1Q58_01605 [QMT17752.1]